Purine salvage in Aquitalea magnusonii H3

Genome GCF_002217795.2 (Betaproteobacteria); 4 of 5 orthologous groups present.

- DeoD, Purine-nucleoside phosphorylase (COG0813; EC 2.4.2.1): DLM_RS16760 (WP_089085868.1, 236 aa)
  (1) a purine D-ribonucleoside + phosphate = a purine nucleobase + alpha-D-ribose 1-phosphate. (2) a purine 2'-deoxy-D-ribonucleoside + phosphate = a purine nucleobase + 2-deoxy-alpha-D-ribose 1-phosphate
- XapA, Purine nucleoside phosphorylase (COG0005; EC 2.4.2.1): DLM_RS22830 (WP_089084427.1, 241 aa)
  (1) a purine D-ribonucleoside + phosphate = a purine nucleobase + alpha-D-ribose 1-phosphate. (2) a purine 2'-deoxy-D-ribonucleoside + phosphate = a purine nucleobase + 2-deoxy-alpha-D-ribose 1-phosphate
- Apt, Adenine/guanine phosphoribosyltransferases (COG0503; EC 2.4.2.7): DLM_RS00625 (WP_089083913.1, 185 aa)
  AMP + diphosphate = 5-phospho-alpha-D-ribose 1-diphosphate + adenine
- HptA, Hypoxanthine-guanine phosphoribosyltransferase (COG0634; EC 2.4.2.8): DLM_RS22750 (WP_089084413.1, 180 aa)
  IMP + diphosphate = hypoxanthine + 5-phospho-alpha-D-ribose 1-diphosphate
Not found in this genome: Hpt1 (COG2236)
